Purine catabolism in Methanomassiliicoccus luminyensis B10
Subsystem of AGORA2 Methanomassiliicoccus luminyensis B10, a genome-scale metabolic model of Methanomassiliicoccus luminyensis B10, version 2.01. It holds 4 reactions and 4 genes.
Reactions are grouped by the subsystem they have in other AGORA2 strains.

1. 5aizc decarboxylase, EC 4.1.1.21
   5-amino-1-(5-phospho-D-ribosyl)imidazole-4-carboxylate + proton => 5-amino-1-(5-phospho-D-ribosyl)imidazole + Carbon dioxide  (cytoplasm)
   Genes: (unknown gene and g.223963.CDS.2215) or g.223963.CDS.2215

2. adenosine hydrolase, EC 3.2.2.8
   Adenosine + Water => Adenine + D-ribose  (cytoplasm)
   Genes: g.223963.CDS.2104

3. Ureidoglycine aminohydrolase, EC 3.5.3.26
   Water + Ureidoglycine <=> Ammonium + (-)-Ureidoglycolate  (cytoplasm)
   Genes: g.223963.CDS.1800

4. xanthine phosphoribosyltransferase, EC 2.4.2.22, 2.4.2.8
   5-Phospho-alpha-D-ribose 1-diphosphate + Xanthine => Diphosphate + Xanthosine 5-phosphate  (cytoplasm)
   Genes: g.223963.CDS.1720

Genes: g.223963.CDS.2215, g.223963.CDS.2104, g.223963.CDS.1800, g.223963.CDS.1720